A KEGG organism pathway
Organism: Cellulomonas sp. H30R-01 (Prokaryotes > Bacteria > Actinomycetota > Cellulomonas)
Genes are placed on KEGG's reference pathway by orthology. The organism may not use every step.

Reactions
1-Acyl-sn-glycerol 3-phosphate => Phosphatidate. Phosphatidate + CoA <=> 1-Acyl-sn-glycerol 3-phosphate + Acyl-CoA (R02241, EC 2.3.1.51). Catalysed by 1-acyl-sn-glycerol-3-phosphate acyltransferase: GXP71_06305, GXP71_07720.
1,2-Diacyl-sn-glycerol => Triacylglycerol. Triacylglycerol + CoA <=> 1,2-Diacyl-sn-glycerol + Acyl-CoA (R02251, EC 2.3.1.20). Catalysed by wax synthase / diacylglycerol O-acyltransferase: GXP71_00235.
sn-Glycerol 3-phosphate => Glycerol. sn-Glycerol 3-phosphate + H2O <=> Glycerol + Orthophosphate (R00841, EC 3.1.3.21). Catalysed by glycerol-1-phosphatase: GXP71_05175.
Glycerol => sn-Glycerol 3-phosphate. ATP + Glycerol <=> ADP + sn-Glycerol 3-phosphate (R00847, EC 2.7.1.30). Catalysed by glycerol kinase: glpK (GXP71_14880).
1,2-Diacyl-sn-glycerol => Phosphatidate. ATP + 1,2-Diacyl-sn-glycerol <=> ADP + Phosphatidate (R02240, EC 2.7.1.107). Catalysed by diacylglycerol kinase (ATP): GXP71_06650, GXP71_08415.
Digalactosyl-diacylglycerol => 1,2-Diacyl-3-beta-D-galactosyl-sn-glycerol. Digalactosyl-diacylglycerol + H2O <=> 1,2-Diacyl-3-beta-D-galactosyl-sn-glycerol + D-Galactose (R04470, EC 3.2.1.22). Catalysed by alpha-galactosidase: GXP71_02050, GXP71_02330, GXP71_18655.
Glycerone => Glycerone phosphate. Phosphoenolpyruvate + Glycerone <=> Pyruvate + Glycerone phosphate (R01012, EC 2.7.1.121). Catalysed by phosphoenolpyruvate---glycerone phosphotransferase subunit DhaK: dhaK (GXP71_04210); phosphoenolpyruvate---glycerone phosphotransferase subunit DhaL: dhaL (GXP71_04215); phosphoenolpyruvate---glycerone phosphotransferase subunit DhaM: GXP71_04220.
D-Glycerate => 2-Phospho-D-glycerate. D-Glycerate + ATP <=> 2-Phospho-D-glycerate + ADP (R08572, EC 2.7.1.165). Catalysed by glycerate 2-kinase: GXP71_07840; glycerate 2-kinase: GXP71_16775.

Name of this pathway: Glycerolipid metabolism - Cellulomonas sp. H30R-01
KEGG pathway celh00561
Class: Metabolism > Lipid metabolism
